TRAES3BF096900180CFD_g targets (part 1 of 2)
Triticum aestivum, PlantRegMap

Genes with the motif in their promoter (1319):
EPlTAEG00000000028, EPlTAEG00000000034, EPlTAEG00000000109, EPlTAEG00000000131, EPlTAEG00000000140, EPlTAEG00000000197, EPlTAEG00000000289, EPlTAEG00000000296, EPlTAEG00000000430, EPlTAEG00000000532, EPlTAEG00000000533, EPlTAEG00000000631, EPlTAEG00000000636, EPlTAEG00000000640, EPlTAEG00000000672, EPlTAEG00000000723, EPlTAEG00000000731, EPlTAEG00000000776, EPlTAEG00000000777, EPlTAEG00000000803, EPlTAEG00000000857, EPlTAEG00000000871, EPlTAEG00000000929, EPlTAEG00000000968, EPlTAEG00000000973,
EPlTAEG00000000979, EPlTAEG00000001048, EPlTAEG00000001068, EPlTAEG00000001077, EPlTAEG00000001099, EPlTAEG00000001137, EPlTAEG00000001254, EPlTAEG00000001293, EPlTAEG00000001422, EPlTAEG00000001456, EPlTAEG00000001486, EPlTAEG00000001498, EPlTAEG00000001540, EPlTAEG00000001562, EPlTAEG00000001574, EPlTAEG00000001579, EPlTAEG00000001655, EPlTAEG00000001667, EPlTAEG00000001682, EPlTAEG00000001690, EPlTAEG00000001715, EPlTAEG00000001751, EPlTAEG00000001765, EPlTAEG00000001773, EPlTAEG00000001801,
EPlTAEG00000001812, EPlTAEG00000001813, EPlTAEG00000001836, EPlTAEG00000001857, EPlTAEG00000001933, EPlTAEG00000001947, EPlTAEG00000001972, EPlTAEG00000002006, EPlTAEG00000002018, EPlTAEG00000002038, EPlTAEG00000002102, EPlTAEG00000002103, EPlTAEG00000002115, EPlTAEG00000002144, EPlTAEG00000002212, EPlTAEG00000002279, EPlTAEG00000002380, EPlTAEG00000002426, EPlTAEG00000002431, EPlTAEG00000002471, EPlTAEG00000002484, EPlTAEG00000002517, EPlTAEG00000002539, EPlTAEG00000002566, EPlTAEG00000002568,
EPlTAEG00000002598, EPlTAEG00000002632, EPlTAEG00000002694, EPlTAEG00000002723, EPlTAEG00000002763, EPlTAEG00000002793, EPlTAEG00000002833, EPlTAEG00000002865, EPlTAEG00000002883, EPlTAEG00000002892, EPlTAEG00000002935, EPlTAEG00000002980, EPlTAEG00000003049, EPlTAEG00000003091, EPlTAEG00000003114, EPlTAEG00000003127, EPlTAEG00000003144, EPlTAEG00000003182, EPlTAEG00000003234, EPlTAEG00000003343, EPlTAEG00000003345, EPlTAEG00000003373, EPlTAEG00000003378, EPlTAEG00000003390, EPlTAEG00000003392,
EPlTAEG00000003401, EPlTAEG00000003456, EPlTAEG00000003459, EPlTAEG00000003509, EPlTAEG00000003511, EPlTAEG00000003584, EPlTAEG00000003587, EPlTAEG00000003598, EPlTAEG00000003607, EPlTAEG00000003690, EPlTAEG00000003789, EPlTAEG00000003792, EPlTAEG00000003795, EPlTAEG00000003870, EPlTAEG00000003889, EPlTAEG00000003890, EPlTAEG00000003934, EPlTAEG00000003958, EPlTAEG00000003986, EPlTAEG00000003999, EPlTAEG00000004011, EPlTAEG00000004032, EPlTAEG00000004063, EPlTAEG00000004111, EPlTAEG00000004121,
EPlTAEG00000004142, EPlTAEG00000004189, EPlTAEG00000004199, EPlTAEG00000004206, EPlTAEG00000004228, EPlTAEG00000004237, EPlTAEG00000004241, EPlTAEG00000004306, EPlTAEG00000004317, EPlTAEG00000004362, EPlTAEG00000004368, EPlTAEG00000004401, EPlTAEG00000004450, EPlTAEG00000004465, EPlTAEG00000004483, EPlTAEG00000004487, EPlTAEG00000004488, EPlTAEG00000004541, EPlTAEG00000004594, EPlTAEG00000004595, EPlTAEG00000004616, EPlTAEG00000004624, EPlTAEG00000004634, EPlTAEG00000004679, EPlTAEG00000004749,
EPlTAEG00000004760, EPlTAEG00000004764, EPlTAEG00000004807, EPlTAEG00000004846, EPlTAEG00000004957, EPlTAEG00000004971, EPlTAEG00000005030, EPlTAEG00000005046, EPlTAEG00000005066, EPlTAEG00000005111, EPlTAEG00000005123, EPlTAEG00000005138, EPlTAEG00000005204, EPlTAEG00000005213, EPlTAEG00000005218, EPlTAEG00000005281, EPlTAEG00000005286, EPlTAEG00000005298, EPlTAEG00000005327, EPlTAEG00000005344, EPlTAEG00000005367, EPlTAEG00000005427, EPlTAEG00000005460, EPlTAEG00000005481, EPlTAEG00000005495,
EPlTAEG00000005504, EPlTAEG00000005514, EPlTAEG00000005664, EPlTAEG00000005719, EPlTAEG00000005825, EPlTAEG00000005828, EPlTAEG00000005861, EPlTAEG00000005930, EPlTAEG00000005937, EPlTAEG00000005947, EPlTAEG00000006020, EPlTAEG00000006025, EPlTAEG00000006142, EPlTAEG00000006150, EPlTAEG00000006203, EPlTAEG00000006209, EPlTAEG00000006212, EPlTAEG00000006223, EPlTAEG00000006233, EPlTAEG00000006247, EPlTAEG00000006288, EPlTAEG00000006298, EPlTAEG00000006336, EPlTAEG00000006384, EPlTAEG00000006416,
EPlTAEG00000006422, EPlTAEG00000006478, EPlTAEG00000006522, EPlTAEG00000006624, EPlTAEG00000006745, EPlTAEG00000006766, EPlTAEG00000006776, EPlTAEG00000006925, EPlTAEG00000006955, EPlTAEG00000006956, EPlTAEG00000006987, EPlTAEG00000006988, EPlTAEG00000006993, EPlTAEG00000007081, EPlTAEG00000007092, EPlTAEG00000007147, EPlTAEG00000007198, EPlTAEG00000007199, EPlTAEG00000007204, EPlTAEG00000007252, EPlTAEG00000007418, EPlTAEG00000007447, EPlTAEG00000007463, EPlTAEG00000007468, EPlTAEG00000007488,
EPlTAEG00000007545, EPlTAEG00000007675, EPlTAEG00000007676, EPlTAEG00000007681, EPlTAEG00000007684, EPlTAEG00000007696, EPlTAEG00000007738, EPlTAEG00000007783, EPlTAEG00000007800, EPlTAEG00000007805, EPlTAEG00000007841, EPlTAEG00000007899, EPlTAEG00000007948, EPlTAEG00000007997, EPlTAEG00000008030, EPlTAEG00000008046, EPlTAEG00000008047, EPlTAEG00000008049, EPlTAEG00000008084, EPlTAEG00000008155, EPlTAEG00000008169, EPlTAEG00000008179, EPlTAEG00000008216, EPlTAEG00000008225, EPlTAEG00000008255,
EPlTAEG00000008261, EPlTAEG00000008287, EPlTAEG00000008302, EPlTAEG00000008327, EPlTAEG00000008345, EPlTAEG00000008357, EPlTAEG00000008434, EPlTAEG00000008498, EPlTAEG00000008522, EPlTAEG00000008558, EPlTAEG00000008572, EPlTAEG00000008601, EPlTAEG00000008705, EPlTAEG00000008762, EPlTAEG00000008794, EPlTAEG00000008800, EPlTAEG00000008902, EPlTAEG00000008928, EPlTAEG00000008961, EPlTAEG00000008993, EPlTAEG00000009026, EPlTAEG00000009064, EPlTAEG00000009074, EPlTAEG00000009091, EPlTAEG00000009142,
EPlTAEG00000009166, EPlTAEG00000009180, EPlTAEG00000009200, EPlTAEG00000009276, EPlTAEG00000009279, EPlTAEG00000009305, EPlTAEG00000009337, EPlTAEG00000009361, EPlTAEG00000009364, EPlTAEG00000009392, EPlTAEG00000009403, EPlTAEG00000009495, EPlTAEG00000009689, EPlTAEG00000009692, EPlTAEG00000009694, EPlTAEG00000009740, EPlTAEG00000009752, EPlTAEG00000010050, EPlTAEG00000010083, EPlTAEG00000010098, EPlTAEG00000010109, EPlTAEG00000010111, EPlTAEG00000010122, EPlTAEG00000010138, TRAES3BF000400060CFD_g,
TRAES3BF004600010CFD_g, TRAES3BF005500010CFD_RG, TRAES3BF005500020CFD_RG, TRAES3BF005900040CFD_g, TRAES3BF006000030CFD_g, TRAES3BF007300050CFD_TG, TRAES3BF007300110CFD_g, TRAES3BF007300250CFD_g, TRAES3BF007400090CFD_g, TRAES3BF008800110CFD_g, TRAES3BF009500100CFD_g, TRAES3BF010400320CFD_g, TRAES3BF010600070CFD_g, TRAES3BF016200010CFD_g, TRAES3BF016200110CFD_g, TRAES3BF016800030CFD_g, TRAES3BF016800080CFD_g, TRAES3BF019500010CFD_g, TRAES3BF020000010CFD_TG, TRAES3BF020200130CFD_g, TRAES3BF021800020CFD_g, TRAES3BF024300170CFD_g, TRAES3BF030200010CFD_TG, TRAES3BF032400120CFD_TG, TRAES3BF032400140CFD_TG,
TRAES3BF033900070CFD_g, TRAES3BF035000170CFD_g, TRAES3BF035300040CFD_g, TRAES3BF039100020CFD_g, TRAES3BF039300080CFD_g, TRAES3BF040600010CFD_g, TRAES3BF040700020CFD_g, TRAES3BF040800020CFD_g, TRAES3BF041000080CFD_g, TRAES3BF042100100CFD_g, TRAES3BF042100110CFD_g, TRAES3BF042100120CFD_g, TRAES3BF043500030CFD_TG, TRAES3BF043700020CFD_g, TRAES3BF044200040CFD_g, TRAES3BF044200300CFD_g, TRAES3BF044200310CFD_g, TRAES3BF046300100CFD_g, TRAES3BF047500110CFD_g, TRAES3BF048400050CFD_g, TRAES3BF048500020CFD_g, TRAES3BF049200020CFD_g, TRAES3BF049800060CFD_g, TRAES3BF051600050CFD_g, TRAES3BF052700140CFD_g,
TRAES3BF052800010CFD_TG, TRAES3BF053100350CFD_g, TRAES3BF056800030CFD_g, TRAES3BF057900010CFD_g, TRAES3BF058700090CFD_g, TRAES3BF062200030CFD_g, TRAES3BF063000010CFD_TG, TRAES3BF067800040CFD_g, TRAES3BF072300050CFD_g, TRAES3BF072400020CFD_TG, TRAES3BF073700100CFD_g, TRAES3BF073700150CFD_g, TRAES3BF075800150CFD_g, TRAES3BF077500060CFD_g, TRAES3BF077600040CFD_g, TRAES3BF081500020CFD_TG, TRAES3BF081500100CFD_g, TRAES3BF082100030CFD_TG, TRAES3BF082800060CFD_g, TRAES3BF084700030CFD_g, TRAES3BF090200070CFD_g, TRAES3BF091100270CFD_g, TRAES3BF091300120CFD_g, TRAES3BF091400120CFD_g, TRAES3BF091400420CFD_g,
TRAES3BF093600200CFD_g, TRAES3BF096800070CFD_g, TRAES3BF098800120CFD_g, TRAES3BF098800220CFD_g, TRAES3BF104400040CFD_g, TRAES3BF104400060CFD_g, TRAES3BF104900010CFD_TG, TRAES3BF105000020CFD_g, TRAES3BF105400030CFD_g, TRAES3BF111900010CFD_g, TRAES3BF113200050CFD_g, TRAES3BF113500020CFD_g, TRAES3BF115000020CFD_g, TRAES3BF117900010CFD_g, TRAES3BF118000070CFD_g, TRAES3BF118300040CFD_g, TRAES3BF128700010CFD_g, TRAES3BF138600020CFD_g, TRAES3BF155700010CFD_g, TRAES3BF155700020CFD_TG, TRAES3BF171700020CFD_g, TRAES3BF175800020CFD_g, TRAES3BF177200030CFD_g, TRAES3BF186700040CFD_g, TRAES3BF275100010CFD_g,
TRAES3BF278100060CFD_g, Traes_1AL_093513BF1, Traes_1AL_0C0DFBE2C, Traes_1AL_17F947366, Traes_1AL_1AFA8DEA9, Traes_1AL_1B67D1299, Traes_1AL_248F9075E, Traes_1AL_258E7F2A3, Traes_1AL_31EE3550E, Traes_1AL_35F140363, Traes_1AL_3B018E72B, Traes_1AL_3C18BA8E0, Traes_1AL_492E5A536, Traes_1AL_5B2443934, Traes_1AL_5DA69A7AC, Traes_1AL_65A89094D, Traes_1AL_67881C38D, Traes_1AL_6D083DBE5, Traes_1AL_718B6291D, Traes_1AL_9B7A3A5BD, Traes_1AL_9CF44F05F, Traes_1AL_9EFC68149, Traes_1AL_AEC103E02, Traes_1AL_C5BD8F1A4, Traes_1AL_CDEFB9152,
Traes_1AL_D125112E6, Traes_1AL_D23829A3B, Traes_1AL_F29F208DC, Traes_1AL_F3C2B27A7, Traes_1AL_F8D00B765, Traes_1AL_F9916E98B, Traes_1AS_1B59B007F, Traes_1AS_41B85D3B9, Traes_1AS_5D942BC8F, Traes_1AS_7350AC7C8, Traes_1AS_96F0745A2, Traes_1AS_9FE7A1244, Traes_1AS_AAB89883E, Traes_1AS_AAB89883E1, Traes_1AS_C5F7A1A51, Traes_1AS_E59F412BC, Traes_1BL_02BC24D8A, Traes_1BL_08ECBB61C, Traes_1BL_0EB0C09BD, Traes_1BL_0F3EC32CD, Traes_1BL_2CC655472, Traes_1BL_2F396902C, Traes_1BL_2FFFB39B7, Traes_1BL_3B94C1872, Traes_1BL_3CF664331,
Traes_1BL_42912A47A, Traes_1BL_664BABA7A, Traes_1BL_6A87A3D7A, Traes_1BL_6D6D28F21, Traes_1BL_6F4DAA8D2, Traes_1BL_73E5A673A, Traes_1BL_7643DD713, Traes_1BL_7CC330858, Traes_1BL_83B495A4A, Traes_1BL_86CAA0FCA, Traes_1BL_96B34E02D, Traes_1BL_A7A6C5DB1, Traes_1BL_AC5D99A76, Traes_1BL_AE2E8D119, Traes_1BL_B95F8C666, Traes_1BL_BCA60D8B6, Traes_1BL_DE2CF9613, Traes_1BL_E0B1B71EC, Traes_1BL_E251B8610, Traes_1BL_EC3D3628A, Traes_1BS_02B899130, Traes_1BS_101332870, Traes_1BS_29F7B6139, Traes_1BS_3FB45FAEC, Traes_1BS_65A89094D,
Traes_1BS_6DFADDF00, Traes_1BS_77C76D341, Traes_1BS_83FAC710A, Traes_1BS_9A3742A3C, Traes_1BS_B00164D10, Traes_1BS_B4364EE1D, Traes_1BS_C428DA20B, Traes_1BS_CE1237D8F, Traes_1BS_D2F76B19C, Traes_1BS_D8AED68B0, Traes_1BS_EBE6B9169, Traes_1BS_F27DEAE52, Traes_1DL_04FFC7E48, Traes_1DL_08660DC5B, Traes_1DL_31CE181D7, Traes_1DL_37FA0E4BC, Traes_1DL_563E64A4E, Traes_1DL_7589A1385, Traes_1DL_79CDB9C0F, Traes_1DL_91464E4EF, Traes_1DL_94289C61D, Traes_1DL_9FE4D295D, Traes_1DL_B2358B810, Traes_1DL_B8588CF81, Traes_1DL_B8D81484D,
Traes_1DL_E23AC4445, Traes_1DL_F1728EAAB, Traes_1DL_F385A20E3, Traes_1DS_3188904F5, Traes_1DS_3188904F51, Traes_1DS_32958E4C2, Traes_1DS_378AAF047, Traes_1DS_70B3BCD70, Traes_1DS_75C6E81BC, Traes_1DS_76628BD73, Traes_1DS_8955D8B9A, Traes_1DS_9D0A687D5, Traes_1DS_A26E0003D, Traes_1DS_B76EB7BCD, Traes_1DS_D1A22D07B, Traes_1DS_EE2654FC0, Traes_1DS_F6153B07C, Traes_2AL_165C9F211, Traes_2AL_1A87EF497, Traes_2AL_1D7AAA2E2, Traes_2AL_232DE3B52, Traes_2AL_435152104, Traes_2AL_4A554018B, Traes_2AL_4C6E19DEA, Traes_2AL_5233F6588,
Traes_2AL_5A5A59972, Traes_2AL_5E50C3B50, Traes_2AL_65A89094D, Traes_2AL_72306FE88, Traes_2AL_85270A404, Traes_2AL_8E3F04FBC, Traes_2AL_9BEBB1169, Traes_2AL_A373126DF1, Traes_2AL_A8DEE8564, Traes_2AL_AF1E099E1, Traes_2AL_AF1E099E11, Traes_2AL_B88CA88F9, Traes_2AL_C13CD3ECB, Traes_2AL_CADDB1089, Traes_2AL_D02144FE6, Traes_2AL_D0DDA4776, Traes_2AL_D7F80C4DD, Traes_2AL_EA60A06AC, Traes_2AL_ED3A12792, Traes_2AL_F46CE5B09, Traes_2AL_F9980AFB2, Traes_2AS_04EA3B8B3, Traes_2AS_1A307CE26, Traes_2AS_1C2174244, Traes_2AS_1D5642577,
Traes_2AS_4038F71A9, Traes_2AS_40FA27AE7, Traes_2AS_5233F6588, Traes_2AS_64994F26C, Traes_2AS_65A89094D, Traes_2AS_69795C2D0, Traes_2AS_6B7ED6D7F, Traes_2AS_6DBCC813D, Traes_2AS_6EAA248EE, Traes_2AS_76D816EE4, Traes_2AS_8A3DF91B0, Traes_2AS_9A4BE5937, Traes_2AS_9A4BE59371, Traes_2AS_A14DCEE75, Traes_2AS_A88160EC6, Traes_2AS_AE82C22DB, Traes_2AS_BD2ACFBAC, Traes_2AS_BE8D336DB, Traes_2AS_C169C7717, Traes_2AS_C47F28085, Traes_2AS_C8325AEE0, Traes_2AS_DA35FD595, Traes_2AS_DEAD16024, Traes_2AS_F87E77293, Traes_2BL_03F3475CD,
Traes_2BL_07F7DD7BD, Traes_2BL_0BEBD0D74, Traes_2BL_1E6422363, Traes_2BL_2618ECC40, Traes_2BL_295397D93, Traes_2BL_295C2E682, Traes_2BL_2A01A5091, Traes_2BL_2CBC63C21, Traes_2BL_2EFC84913, Traes_2BL_31771AEBB, Traes_2BL_36BF676FD, Traes_2BL_36BF676FD1, Traes_2BL_3C4CBA04A, Traes_2BL_43E1B1A9F, Traes_2BL_4704A50AE, Traes_2BL_49C00B058, Traes_2BL_5679CCCCD, Traes_2BL_5B0460EA4, Traes_2BL_65133073E, Traes_2BL_6679F7868, Traes_2BL_685D61001, Traes_2BL_685D610011, Traes_2BL_6B925F45E, Traes_2BL_72CBF3E31, Traes_2BL_7911433A3,
Traes_2BL_79551C9AC, Traes_2BL_7AA2689EA, Traes_2BL_7E0071584, Traes_2BL_81FAC06A5, Traes_2BL_82AA2A424, Traes_2BL_85298D451, Traes_2BL_855183DA1, Traes_2BL_8C42B3EC5, Traes_2BL_8C69E82F0, Traes_2BL_8CB0E0722, Traes_2BL_8D03AD41F, Traes_2BL_93DF1A573, Traes_2BL_9709C9ABC, Traes_2BL_989C4938E, Traes_2BL_B0DA0AF08, Traes_2BL_B399BCCAC, Traes_2BL_B3FFF8623, Traes_2BL_B59019717, Traes_2BL_BA5B68F01, Traes_2BL_C06EB755A, Traes_2BL_C5DB35B8C, Traes_2BL_C6CDE69F0, Traes_2BL_CFCF97611, Traes_2BL_D2747F0A0, Traes_2BL_D671CC30D,
Traes_2BL_D68CA082B, Traes_2BL_D9F91A381, Traes_2BL_DE4C02E941, Traes_2BL_E0FA64132, Traes_2BL_EEE025206, Traes_2BL_F72ED64FB, Traes_2BS_14CA35D5D, Traes_2BS_18DB9D61A, Traes_2BS_1FC972B81, Traes_2BS_201B3A7BF, Traes_2BS_2DA1E1305, Traes_2BS_2E4E870EF, Traes_2BS_3E10736A3, Traes_2BS_65A89094D, Traes_2BS_7A788EF64, Traes_2BS_7E8351142, Traes_2BS_86D5019F6, Traes_2BS_8800ED4EE, Traes_2BS_8BFBAE495, Traes_2BS_A1F541056, Traes_2BS_C8B5E93EC, Traes_2BS_F448BEEA9, Traes_2BS_F7C035436, Traes_2BS_FBE40AC05, Traes_2DL_0A0C46F2D,
Traes_2DL_0E4C08BB7, Traes_2DL_2536A1C8C, Traes_2DL_33EC63801, Traes_2DL_41EF8C485, Traes_2DL_62ACB7134, Traes_2DL_62B1A4D13, Traes_2DL_73106F0D4, Traes_2DL_776B9B786, Traes_2DL_79CAEA964, Traes_2DL_7D1A97D86, Traes_2DL_AD9E9E905, Traes_2DL_B18351047, Traes_2DL_B47B8DF59, Traes_2DL_B9B061126, Traes_2DL_C92B3E8C0, Traes_2DL_CB0208DE0, Traes_2DL_CCD1F87A5, Traes_2DL_D1CC04213, Traes_2DL_FCF48B2E7, Traes_2DS_1BE65F97A, Traes_2DS_1CB2B9B9E, Traes_2DS_1DFE5EFEC, Traes_2DS_298BA00B6, Traes_2DS_590FE1710, Traes_2DS_60E10F8CE
